A KEGG organism pathway
Organism: Arcobacter ellisii (Prokaryotes > Bacteria > Campylobacterota > Arcobacter)
Genes are placed on KEGG's reference pathway by orthology. The organism may not use every step.

[Reactions]
- dTDP-glucose => dTDP-4-oxo-6-deoxy-D-glucose. dTDP-glucose <=> dTDP-4-oxo-6-deoxy-D-glucose + H2O (R06513, EC 4.2.1.46). Catalysed by dTDP-glucose 4,6-dehydratase: AELL_2272.
- (S)-4-Hydroxymandelate => 4-Hydroxyphenylglyoxylate. (S)-4-Hydroxymandelate + Oxygen <=> 4-Hydroxyphenylglyoxylate + Hydrogen peroxide (R06633, EC 1.1.3.46). Catalysed by 4-hydroxymandelate oxidase: AELL_0874.

Name of this pathway: Biosynthesis of vancomycin group antibiotics - Arcobacter ellisii
KEGG pathway aell01055
Class: Metabolism > Metabolism of terpenoids and polyketides
